S-adenosyl-L-methionine biosynthesis in Christiangramia fulva

Class: Amino-acid biosynthesis. Proteins placed by automatic annotation (unreviewed entries).

Sub-pathway: S-adenosyl-L-methionine from L-methionine
Step 1 of 1: methionine adenosyltransferase (EC 2.5.1.6). Genes: metK (C7S20_09485, A0A2R3Z5J3)
  L-methionine + ATP + H2O = S-adenosyl-L-methionine + phosphate + diphosphate [RHEA:21080]
